# Gria2
Organism: Mus musculus (translated from human by orthology)
Evidence: text mining, prediction, high-throughput screens or automatic expansion of pathway diagrams; not curated as such by hand
Identifier: P23819
Protein name: Glutamate receptor 2

Text-mined or predicted regulation:
Phosphorylation at Ser880 by Tbca [REACH, Sparser; PMID 19279258, 20696523, 22466122]; Prkcg [REACH; PMID 24506432, 31805281]; Gm49486 [REACH; PMID 18077702, 34582111]; Camk2g [REACH; PMID 26668821]; Casp3 [REACH, Sparser; PMID 24252411]; Plk2 [REACH, Sparser; PMID 20802490]; Ica1 [REACH; PMID 30699097]; Gria2 [Sparser; PMID 28194001]; Gria1 [Sparser; PMID 18685023]